Pathway: Nicotinate and nicotinamide metabolism - Sphingobium yanoikuyae
KEGG pathway sya00760
Organism: Sphingobium yanoikuyae (Prokaryotes > Bacteria > Alphaproteobacteria > Sphingobium)
Genes are placed on KEGG's reference pathway by orthology. The organism may not use every step.
Class: Metabolism > Metabolism of cofactors and vitamins

NAD biosynthesis, aspartate => quinolinate => NAD (module M00115, complete in this genome):
1. L-Aspartate => Iminoaspartate. L-Aspartate + Oxygen <=> Iminoaspartate + Hydrogen peroxide (R00481, EC 1.4.3.16). Catalysed by L-aspartate oxidase: A6768_15795.
2. Iminoaspartate => Quinolinate. Quinolinate + 2 H2O + Orthophosphate <=> Iminoaspartate + Glycerone phosphate (R04292, EC 2.5.1.72). Catalysed by quinolinate synthase: A6768_00495.
3. Quinolinate => Nicotinate D-ribonucleotide. Nicotinate D-ribonucleotide + Diphosphate + CO2 <=> Quinolinate + 5-Phospho-alpha-D-ribose 1-diphosphate (R03348, EC 2.4.2.19). Catalysed by nicotinate-nucleotide pyrophosphorylase (carboxylating): nadC (A6768_00510).
4. Nicotinate D-ribonucleotide <=> Deamino-NAD+. ATP + Nicotinate D-ribonucleotide <=> Diphosphate + Deamino-NAD+ (R03005, EC 2.7.7.1, 2.7.7.18). Catalysed by nicotinate-nucleotide adenylyltransferase: A6768_23850; HTH-type transcriptional regulator, transcriptional repressor of NAD biosynthesis genes: A6768_06070.
5. Deamino-NAD+ => NAD+. ATP + Deamino-NAD+ + Ammonia <=> AMP + Diphosphate + NAD+ (R00189, EC 6.3.1.5). Catalysed by NAD+ synthase: A6768_19810. Alternatively: ATP + Deamino-NAD+ + L-Glutamine + H2O <=> AMP + Diphosphate + NAD+ + L-Glutamate (R00257, EC 6.3.5.1). Catalysed by NAD+ synthase (glutamine-hydrolysing): A6768_07455.

Further reactions:
Nicotinate => 6-Hydroxynicotinate. Nicotinate + H2O + 2 Ferricytochrome <=> 6-Hydroxynicotinate + 2 Ferrocytochrome + 2 H+ (R09473, EC 1.17.2.1). Catalysed by nicotinate dehydrogenase subunit A: A6768_08040.
Succinate semialdehyde => Succinate. Succinate semialdehyde + NAD+ + H2O <=> Succinate + NADH + H+ (R00713, EC 1.2.1.16). Catalysed by succinate-semialdehyde dehydrogenase / glutarate-semialdehyde dehydrogenase: A6768_08110, A6768_13445, gabD (A6768_20645).
Succinate semialdehyde => Succinate. Succinate semialdehyde + NADP+ + H2O <=> Succinate + NADPH + H+ (R00714, EC 1.2.1.16, 1.2.1.79). Catalysed by succinate-semialdehyde dehydrogenase / glutarate-semialdehyde dehydrogenase: A6768_08110, A6768_13445, gabD.
Nicotinate D-ribonucleotide <=> Nicotinate. Nicotinate D-ribonucleotide + Diphosphate + ADP + Orthophosphate <=> Nicotinate + 5-Phospho-alpha-D-ribose 1-diphosphate + ATP + H2O + H+ (R01724, EC 6.3.4.21). Catalysed by nicotinate phosphoribosyltransferase: pncB (A6768_05725).
Nicotinate D-ribonucleotide => Nicotinate D-ribonucleoside. Nicotinate D-ribonucleotide + H2O <=> Nicotinate D-ribonucleoside + Orthophosphate (R03346, EC 3.1.3.5). Catalysed by 5'/3'-nucleotidase: A6768_03325.
Deamino-NAD+ => Nicotinate D-ribonucleotide. Deamino-NAD+ + H2O <=> AMP + Nicotinate D-ribonucleotide (R03004, EC 3.6.1.22, 3.6.1.9). Catalysed by NAD+ diphosphatase: A6768_21550; nucleoside triphosphate diphosphatase: A6768_06835.
NAD+ => Nicotinamide D-ribonucleotide. NAD+ + H2O <=> AMP + Nicotinamide D-ribonucleotide (R00103, EC 3.6.1.22, 3.6.1.9). Catalysed by NAD+ diphosphatase: A6768_21550; nucleoside triphosphate diphosphatase: A6768_06835.
Nicotinamide D-ribonucleotide <=> NAD+. ATP + Nicotinamide D-ribonucleotide <=> Diphosphate + NAD+ (R00137, EC 2.7.7.1, 2.7.7.18). Catalysed by nicotinate-nucleotide adenylyltransferase: A6768_23850; HTH-type transcriptional regulator, transcriptional repressor of NAD biosynthesis genes: A6768_06070.
NAD+ => NADP+. ATP + NAD+ <=> ADP + NADP+ (R00104, EC 2.7.1.23). Catalysed by NAD+ kinase: A6768_10265.
NAD+ => Nicotinamide. NAD+ + Histone N6-acetyl-L-lysine + H2O <=> Nicotinamide + Histone-L-lysine + O-Acetyl-ADP-ribose + H+ (R10633, EC 2.3.1.286). Catalysed by NAD-dependent protein deacetylase/lipoamidase: A6768_10655.
NAD+ => Nicotinamide. NAD+ + Protein N6-acetyl-L-lysine + H2O <=> Nicotinamide + Protein lysine + O-Acetyl-ADP-ribose + H+ (R10634, EC 2.3.1.286). Catalysed by NAD-dependent protein deacetylase/lipoamidase: A6768_10655.
NAD+ <=> NADP+. NADPH + NAD+ + H+ <=> NADP+ + NADH + H+ (R13176, EC 7.1.1.1). Catalysed by proton-translocating NAD(P)+ transhydrogenase subunit alpha: A6768_15240, A6768_15245; proton-translocating NAD(P)+ transhydrogenase subunit beta: A6768_15235.
Nicotinamide D-ribonucleotide => Nicotinate D-ribonucleotide. Nicotinamide D-ribonucleotide + H2O <=> Nicotinate D-ribonucleotide + Ammonia (R02322, EC 3.5.1.42). Catalysed by nicotinamide-nucleotide amidase: A6768_06775, A6768_07450.
Nicotinamide D-ribonucleotide => Nicotinamide-beta-riboside. Nicotinamide D-ribonucleotide + H2O <=> Nicotinamide-beta-riboside + Orthophosphate (R02323, EC 3.1.3.5). Catalysed by 5'/3'-nucleotidase: A6768_03325.
Nicotinamide-beta-riboside => Nicotinamide D-ribonucleotide. ATP + Nicotinamide-beta-riboside <=> ADP + Nicotinamide D-ribonucleotide (R02324, EC 2.7.1.22). Catalysed by HTH-type transcriptional regulator, transcriptional repressor of NAD biosynthesis genes: A6768_06070.

Modules complete in this genome:
NAD biosynthesis, aspartate => quinolinate => NAD (M00115)
